A KEGG organism pathway
Organism: Rhizobium rhododendri (Prokaryotes > Bacteria > Alphaproteobacteria > Rhizobium)
Projected from a reference pathway through KEGG orthologs, so not all of it need apply to this organism.

Reaction sequence 1
1) Propanoyl-CoA => (S)-Methylmalonyl-CoA. ATP + Propanoyl-CoA + HCO3- <=> ADP + Orthophosphate + (S)-Methylmalonyl-CoA (R01859, EC 6.4.1.3). Catalysed by propionyl-CoA carboxylase alpha subunit: PR018_07070; propionyl-CoA carboxylase beta subunit: PR018_07100; acetyl-CoA/propionyl-CoA/long-chain acyl-CoA carboxylase, biotin carboxylase, biotin carboxyl carrier protein: PR018_19720.
2) (S)-Methylmalonyl-CoA => (R)-Methylmalonyl-CoA. (R)-Methylmalonyl-CoA <=> (S)-Methylmalonyl-CoA (R02765, EC 5.1.99.1). Catalysed by methylmalonyl-CoA/ethylmalonyl-CoA epimerase: mce (PR018_04855).
3) (R)-Methylmalonyl-CoA <=> Succinyl-CoA (R00833, EC 5.4.99.2). Catalysed by methylmalonyl-CoA mutase: scpA (PR018_02870), PR018_02875.

Reaction sequence 2 (genes listed for only part of it)
1) Acetyl-CoA + Oxaloacetate <=> Citrate. Citrate + CoA <=> Acetyl-CoA + H2O + Oxaloacetate (R00351, EC 2.3.3.1). Catalysed by citrate synthase: gltA (PR018_06105), PR018_06560, PR018_06565.
2) Citrate <=> cis-Aconitate. Citrate <=> cis-Aconitate + H2O (R01325, EC 4.2.1.3). Catalysed by aconitate hydratase: acnA (PR018_14625).
3) cis-Aconitate <=> Isocitrate. Isocitrate <=> cis-Aconitate + H2O (R01900, EC 4.2.1.3). Catalysed by aconitate hydratase: acnA.
4) Isocitrate => Glyoxylate. Reaction R00479. No gene is listed for this step.
5) Acetyl-CoA + Glyoxylate <=> (S)-Malate. (S)-Malate + CoA <=> Acetyl-CoA + H2O + Glyoxylate (R00472, EC 2.3.3.9). Catalysed by malate synthase: PR018_18145.
6) (S)-Malate <=> Oxaloacetate. (S)-Malate + NAD+ <=> Oxaloacetate + NADH + H+ (R00342, EC 1.1.1.37). Catalysed by malate dehydrogenase: mdh (PR018_14370).

Further reactions
- Acetyl-CoA => Acetoacetyl-CoA. 2 Acetyl-CoA <=> CoA + Acetoacetyl-CoA (R00238, EC 2.3.1.9). Catalysed by acetyl-CoA C-acetyltransferase: PR018_00825, PR018_15035.
- Acetoacetyl-CoA => (R)-3-Hydroxybutanoyl-CoA. (R)-3-Hydroxybutanoyl-CoA + NADP+ <=> Acetoacetyl-CoA + NADPH + H+ (R01977, EC 1.1.1.36). Catalysed by acetoacetyl-CoA reductase: phbB (PR018_15030).
- (2S)-Ethylmalonyl-CoA <=> (2R)-Ethylmalonyl-CoA (R09979, EC 5.1.99.1). Catalysed by methylmalonyl-CoA/ethylmalonyl-CoA epimerase: mce.
- 2-Phosphoglycolate => Glycolate. 2-Phosphoglycolate + H2O <=> Glycolate + Orthophosphate (R01334, EC 3.1.3.18). Catalysed by phosphoglycolate phosphatase: PR018_01775, PR018_07115, PR018_07705.
- Glycolate + Oxygen <=> Glyoxylate + Hydrogen peroxide (R00475, EC 1.1.3.15). Catalysed by glycolate dehydrogenase FAD-linked subunit: PR018_18135; glycolate dehydrogenase FAD-binding subunit: PR018_18130; glycolate dehydrogenase iron-sulfur subunit: glcF (PR018_18125).
- Hydrogen peroxide => Oxygen. 2 Hydrogen peroxide <=> Oxygen + 2 H2O (R00009, EC 1.11.1.6). Catalysed by catalase: PR018_13370.
- Glycine => L-Serine. 5,10-Methylenetetrahydrofolate + Glycine + H2O <=> Tetrahydrofolate + L-Serine (R00945, EC 2.1.2.1). Catalysed by glycine hydroxymethyltransferase: PR018_04415.
- Hydroxypyruvate => D-Glycerate. D-Glycerate + NAD+ <=> Hydroxypyruvate + NADH + H+ (R01388, EC 1.1.1.26, 1.1.1.81). Catalysed by glyoxylate reductase: PR018_13110; glyoxylate/hydroxypyruvate reductase: PR018_23770, PR018_27365.
- Hydroxypyruvate => D-Glycerate. D-Glycerate + NADP+ <=> Hydroxypyruvate + NADPH + H+ (R01392, EC 1.1.1.79, 1.1.1.81). Catalysed by glyoxylate/hydroxypyruvate reductase: PR018_23770, PR018_27365.
- Glycine => Ammonia. Glycine + Tetrahydrofolate + NAD+ <=> 5,10-Methylenetetrahydrofolate + Ammonia + CO2 + NADH + H+ (R01221, EC 1.4.1.27). Catalysed by glycine cleavage system P protein (glycine dehydrogenase): gcvP (PR018_07150); dihydrolipoyl dehydrogenase: lpdA (PR018_06160), lpdA (PR018_14325); glycine cleavage system T protein (aminomethyltransferase): gcvT (PR018_07140), PR018_16705, PR018_16840; glycine cleavage system H protein: gcvH (PR018_07145).
- Glycolaldehyde <=> Glycolate. Glycolaldehyde + NAD+ + H2O <=> Glycolate + NADH + H+ (R01333, EC 1.2.1.21). Catalysed by lactaldehyde dehydrogenase / glycolaldehyde dehydrogenase: PR018_16715.
- Glycolate <=> Glyoxylate. Glycolate + NADP+ <=> Glyoxylate + NADPH + H+ (R00465, EC 1.1.1.79). Catalysed by glyoxylate/hydroxypyruvate reductase: PR018_23770, PR018_27365.
- Glycolate => Glyoxylate. Glycolate + Acceptor <=> Glyoxylate + Reduced acceptor (R00476, EC 1.1.99.14). Catalysed by glycolate dehydrogenase FAD-linked subunit: PR018_18135; glycolate dehydrogenase FAD-binding subunit: PR018_18130; glycolate dehydrogenase iron-sulfur subunit: glcF.
- Glycolate <=> Glyoxylate. Glycolate + NAD+ <=> Glyoxylate + NADH + H+ (R00717, EC 1.1.1.26). Catalysed by glyoxylate reductase: PR018_13110.
- L-Glutamate => L-Glutamine. ATP + L-Glutamate + Ammonia <=> ADP + Orthophosphate + L-Glutamine (R00253, EC 6.3.1.2). Catalysed by glutamine synthetase: PR018_01310, PR018_03640, glnA (PR018_06405), PR018_09280, PR018_27990, glnT (PR018_16880).
- Hydroxypyruvate <=> 2-Hydroxy-3-oxopropanoate (R01394, EC 5.3.1.22). Catalysed by hydroxypyruvate isomerase: PR018_05195.
- D-Glycerate <=> 2-Hydroxy-3-oxopropanoate. D-Glycerate + NAD+ <=> 2-Hydroxy-3-oxopropanoate + NADH + H+ (R01745, EC 1.1.1.60). Catalysed by 2-hydroxy-3-oxopropionate reductase: PR018_18835.
- D-Glycerate <=> 2-Hydroxy-3-oxopropanoate. D-Glycerate + NADP+ <=> 2-Hydroxy-3-oxopropanoate + NADPH + H+ (R01747, EC 1.1.1.60). Catalysed by 2-hydroxy-3-oxopropionate reductase: PR018_18835.
- D-Glycerate => 2-Phospho-D-glycerate. D-Glycerate + ATP <=> 2-Phospho-D-glycerate + ADP (R08572, EC 2.7.1.165). Catalysed by glycerate 2-kinase: PR018_11355.
- Acetate => Acetyl-CoA. ATP + Acetate + CoA <=> AMP + Diphosphate + Acetyl-CoA (R00235, EC 6.2.1.1). Catalysed by acetyl-CoA synthetase: acs (PR018_15455).
- 4-Hydroxy-2-oxoglutarate <=> Pyruvate + Glyoxylate (R00470, EC 4.1.3.42). Catalysed by 2-dehydro-3-deoxyphosphogluconate aldolase / (4S)-4-hydroxy-2-oxoglutarate aldolase: PR018_12330.
- N-Formylderivatives => Formate. Formamide + H2O <=> Formate + Ammonia (R00524, EC 3.5.1.49). Catalysed by formamidase: PR018_24760.
- N-Formylderivatives => Formate. N-Formyl-L-glutamate + H2O <=> Formate + L-Glutamate (R00525, EC 3.5.1.68). Catalysed by N-formylglutamate deformylase: hutG (PR018_28145).
- N-Formylderivatives => Formate. 10-Formyltetrahydrofolate + H2O <=> Formate + Tetrahydrofolate (R00944, EC 3.5.1.10). Catalysed by formyltetrahydrofolate deformylase: purU (PR018_16875).
- meso-Tartaric acid <=> 2-Hydroxy-3-oxosuccinate. meso-Tartaric acid + NAD+ <=> 2-Hydroxy-3-oxosuccinate + NADH + H+ (R02545, EC 1.1.1.93). Catalysed by tartrate dehydrogenase/decarboxylase / D-malate dehydrogenase: PR018_23790.
- (R,R)-Tartaric acid <=> 2-Hydroxy-3-oxosuccinate. (R,R)-Tartaric acid + NAD+ <=> 2-Hydroxy-3-oxosuccinate + NADH + H+ (R06180, EC 1.1.1.93). Catalysed by tartrate dehydrogenase/decarboxylase / D-malate dehydrogenase: PR018_23790.

Compounds on the reference map, across all species
Oxygen; CO2; Ammonia; Pyruvate; Acetyl-CoA; L-Glutamate; 2-Oxoglutarate; Hydrogen peroxide; Acetate; Oxaloacetate; Glycine; Succinate; Glyoxylate; Formate; L-Glutamine; L-Serine; Succinyl-CoA; Propanoyl-CoA; Glycerone phosphate; Butanoyl-CoA; (S)-Malate; Citrate; Glycolate; Hydroxypyruvate; 3-Phospho-D-glycerate; Oxalate; D-Glycerate; Glycolaldehyde; Isocitrate; Oxalyl-CoA; Acetoacetyl-CoA; cis-Aconitate; meso-Tartaric acid; 2-Phospho-D-glycerate; (S)-Methylmalonyl-CoA; Formyl-CoA; Crotonoyl-CoA; Pentanoyl-CoA; (R,R)-Tartaric acid; Dihydroxyfumarate; 2-Phosphoglycolate; 4-Hydroxy-2-oxoglutarate; 2-Hydroxy-3-oxopropanoate; D-Ribulose 1,5-bisphosphate; (R)-Methylmalonyl-CoA; Ethylene glycol; Mesaconate; 3-Ethylmalate; 3-Oxalomalate; 3-Propylmalate; Formyl phosphate; 2-Hydroxy-3-oxoadipate; 2-Hydroxy-3-oxosuccinate; trans-2,3-Epoxysuccinate; (R)-3-Hydroxybutanoyl-CoA; L-threo-3-Methylaspartate; L-Malyl-CoA; L-erythro-3-Methylmalyl-CoA; 2-Methylfumaryl-CoA; N-Formylderivatives; (2S)-Ethylmalonyl-CoA; (2S)-Methylsuccinyl-CoA; (2R)-Ethylmalonyl-CoA; D-Ribulose 1-phosphate

Name of this pathway: Glyoxylate and dicarboxylate metabolism - Rhizobium rhododendri
KEGG pathway rrho00630
Class: Metabolism > Carbohydrate metabolism

Modules complete in this genome
- Propanoyl-CoA metabolism, propanoyl-CoA => succinyl-CoA (M00741)
- Glycine cleavage system (M00621)

Related pathways
- Glycolysis / Gluconeogenesis; Citrate cycle (TCA cycle); Pentose phosphate pathway; Ascorbate and aldarate metabolism; Fatty acid degradation; Purine metabolism; Alanine, aspartate and glutamate metabolism; Glycine, serine and threonine metabolism; Pyruvate metabolism; Carbon fixation by Calvin cycle; Vitamin B6 metabolism; Nitrogen metabolism
